Organism: Homo sapiens

Components:
1. H1-3 (Histone H1.3, UniProt P16402)
2. LENEP (Lens epithelial cell protein LEP503, UniProt Q9Y5L5)

hu.MAP: huMAP3_06640.1
Evidence: machine learning method evidence used in automatic assertion (ECO:0008004)

Complex: Predicted complex H1-3-LENEP
Complex Portal accession: CPX-23091